# nmbb
Organism: Danio rerio

Receptors in cell-cell communication lists:
nmbr: listed by CellChatDB; GPR signalling; secreted signaling; KEGG: mmu04080